# Biosynthesis of various plant secondary metabolites - Vulcanisaeta souniana
KEGG pathway vso00999
Organism: Vulcanisaeta souniana (Prokaryotes > Archaea > Thermoproteota > Vulcanisaeta)
Derived from the reference map by orthology, which does not show that the pathway is active here.
Only part of this genome's gene assignments is listed here.
Class: Metabolism > Biosynthesis of other secondary metabolites

Reactions:
- L-Methionine => S-Adenosyl-L-methionine. Orthophosphate + Diphosphate + S-Adenosyl-L-methionine <=> ATP + L-Methionine + H2O (R00177, EC 2.5.1.6). Catalysed by S-adenosylmethionine synthetase: Vsou_05050.
